Pathway: Fatty acid elongation - Siniperca chuatsi (mandarin fish)
KEGG pathway schu00062
Organism: Siniperca chuatsi (mandarin fish) (Eukaryotes > Animals > Fishes > other Teleostei)
Projected from a reference pathway through KEGG orthologs, so not all of it need apply to this organism.
Class: Metabolism > Lipid metabolism

Fatty acid elongation in mitochondria (module M00085, complete in this genome):
(1) Acyl-CoA + Acetyl-CoA => 3-Oxoacyl-CoA. Acyl-CoA + Acetyl-CoA <=> CoA + 3-Oxoacyl-CoA (R00391, EC 2.3.1.16). Catalysed by acetyl-CoA acyltransferase 2: acaa2 (122875680); acetyl-CoA acyltransferase: hadhb (122863276).
(2) 3-Oxoacyl-CoA <=> (3S)-3-Hydroxyacyl-CoA. (3S)-3-Hydroxyacyl-CoA + NAD+ <=> 3-Oxoacyl-CoA + NADH + H+ (R01778, EC 1.1.1.211, 1.1.1.35). Catalysed by 3-hydroxyacyl-CoA dehydrogenase: hadh (122872870); enoyl-CoA hydratase / long-chain 3-hydroxyacyl-CoA dehydrogenase: hadhab (122862313).
(3) (3S)-3-Hydroxyacyl-CoA <=> trans-2,3-Dehydroacyl-CoA. (3S)-3-Hydroxyacyl-CoA <=> trans-2,3-Dehydroacyl-CoA + H2O (R02685, EC 4.2.1.17). Catalysed by enoyl-CoA hydratase: echs1 (122884594); enoyl-CoA hydratase / long-chain 3-hydroxyacyl-CoA dehydrogenase: hadhab.
(4) trans-2,3-Dehydroacyl-CoA => Acyl-CoA. Acyl-CoA + NADP+ <=> trans-2,3-Dehydroacyl-CoA + NADPH + H+ (R07162, EC 1.3.1.38). Catalysed by mitochondrial enoyl-[acyl-carrier protein] reductase / trans-2-enoyl-CoA reductase: mecr (122881044).
(5) From the substrate of step 1: Butanoyl-CoA + Acetyl-CoA => 3-Oxohexanoyl-CoA. Acetyl-CoA + Butanoyl-CoA <=> CoA + 3-Oxohexanoyl-CoA (R01177, EC 2.3.1.16). Catalysed by acetyl-CoA acyltransferase 2: acaa2; acetyl-CoA acyltransferase: hadhb.
(6) 3-Oxohexanoyl-CoA <=> (S)-Hydroxyhexanoyl-CoA. (S)-Hydroxyhexanoyl-CoA + NAD+ <=> 3-Oxohexanoyl-CoA + NADH + H+ (R04748, EC 1.1.1.211, 1.1.1.35). Catalysed by 3-hydroxyacyl-CoA dehydrogenase: hadh; enoyl-CoA hydratase / long-chain 3-hydroxyacyl-CoA dehydrogenase: hadhab.
(7) (S)-Hydroxyhexanoyl-CoA <=> trans-Hex-2-enoyl-CoA. (S)-Hydroxyhexanoyl-CoA <=> trans-Hex-2-enoyl-CoA + H2O (R04749, EC 4.2.1.17). Catalysed by enoyl-CoA hydratase: echs1; enoyl-CoA hydratase / long-chain 3-hydroxyacyl-CoA dehydrogenase: hadhab.
(8) trans-Hex-2-enoyl-CoA => Hexanoyl-CoA. trans-Hex-2-enoyl-CoA + NADPH + H+ <=> Hexanoyl-CoA + NADP+ (R06985, EC 1.3.1.38). Catalysed by mitochondrial enoyl-[acyl-carrier protein] reductase / trans-2-enoyl-CoA reductase: mecr.
(9) Hexanoyl-CoA + Acetyl-CoA => 3-Oxooctanoyl-CoA. Hexanoyl-CoA + Acetyl-CoA <=> CoA + 3-Oxooctanoyl-CoA (R04747, EC 2.3.1.16). Catalysed by acetyl-CoA acyltransferase 2: acaa2; acetyl-CoA acyltransferase: hadhb.
(10) 3-Oxooctanoyl-CoA <=> (S)-3-Hydroxyoctanoyl-CoA. (S)-3-Hydroxyoctanoyl-CoA + NAD+ <=> 3-Oxooctanoyl-CoA + NADH + H+ (R04745, EC 1.1.1.211, 1.1.1.35). Catalysed by 3-hydroxyacyl-CoA dehydrogenase: hadh; enoyl-CoA hydratase / long-chain 3-hydroxyacyl-CoA dehydrogenase: hadhab.
(11) (S)-3-Hydroxyoctanoyl-CoA <=> trans-Oct-2-enoyl-CoA. (S)-3-Hydroxyoctanoyl-CoA <=> trans-Oct-2-enoyl-CoA + H2O (R04746, EC 4.2.1.17). Catalysed by enoyl-CoA hydratase: echs1; enoyl-CoA hydratase / long-chain 3-hydroxyacyl-CoA dehydrogenase: hadhab.
(12) trans-Oct-2-enoyl-CoA => Octanoyl-CoA. Octanoyl-CoA + NADP+ <=> trans-Oct-2-enoyl-CoA + NADPH + H+ (R03776, EC 1.3.1.38). Catalysed by mitochondrial enoyl-[acyl-carrier protein] reductase / trans-2-enoyl-CoA reductase: mecr.
(13) Octanoyl-CoA + Acetyl-CoA => 3-Oxodecanoyl-CoA. Octanoyl-CoA + Acetyl-CoA <=> CoA + 3-Oxodecanoyl-CoA (R03778, EC 2.3.1.16). Catalysed by acetyl-CoA acyltransferase 2: acaa2; acetyl-CoA acyltransferase: hadhb.
(14) 3-Oxodecanoyl-CoA <=> (S)-Hydroxydecanoyl-CoA. (S)-Hydroxydecanoyl-CoA + NAD+ <=> 3-Oxodecanoyl-CoA + NADH + H+ (R04743, EC 1.1.1.211, 1.1.1.35). Catalysed by 3-hydroxyacyl-CoA dehydrogenase: hadh; enoyl-CoA hydratase / long-chain 3-hydroxyacyl-CoA dehydrogenase: hadhab.
(15) (S)-Hydroxydecanoyl-CoA <=> trans-Dec-2-enoyl-CoA. (S)-Hydroxydecanoyl-CoA <=> trans-Dec-2-enoyl-CoA + H2O (R04744, EC 4.2.1.17). Catalysed by enoyl-CoA hydratase: echs1; enoyl-CoA hydratase / long-chain 3-hydroxyacyl-CoA dehydrogenase: hadhab.
(16) trans-Dec-2-enoyl-CoA => Decanoyl-CoA. Decanoyl-CoA + NADP+ <=> trans-Dec-2-enoyl-CoA + NADPH + H+ (R04753, EC 1.3.1.38). Catalysed by mitochondrial enoyl-[acyl-carrier protein] reductase / trans-2-enoyl-CoA reductase: mecr.
(17) Decanoyl-CoA + Acetyl-CoA => 3-Oxododecanoyl-CoA. Decanoyl-CoA + Acetyl-CoA <=> CoA + 3-Oxododecanoyl-CoA (R04742, EC 2.3.1.16). Catalysed by acetyl-CoA acyltransferase 2: acaa2; acetyl-CoA acyltransferase: hadhb.
(18) 3-Oxododecanoyl-CoA <=> (S)-3-Hydroxydodecanoyl-CoA. (S)-3-Hydroxydodecanoyl-CoA + NAD+ <=> 3-Oxododecanoyl-CoA + NADH + H+ (R04741, EC 1.1.1.211, 1.1.1.35). Catalysed by 3-hydroxyacyl-CoA dehydrogenase: hadh; enoyl-CoA hydratase / long-chain 3-hydroxyacyl-CoA dehydrogenase: hadhab.
(19) (S)-3-Hydroxydodecanoyl-CoA <=> 2-trans-Dodecenoyl-CoA. (S)-3-Hydroxydodecanoyl-CoA <=> 2-trans-Dodecenoyl-CoA + H2O (R04170, EC 4.2.1.17). Catalysed by enoyl-CoA hydratase: echs1; enoyl-CoA hydratase / long-chain 3-hydroxyacyl-CoA dehydrogenase: hadhab.
(20) 2-trans-Dodecenoyl-CoA => Lauroyl-CoA. Lauroyl-CoA + NADP+ <=> 2-trans-Dodecenoyl-CoA + NADPH + H+ (R03856, EC 1.3.1.38). Catalysed by mitochondrial enoyl-[acyl-carrier protein] reductase / trans-2-enoyl-CoA reductase: mecr.
(21) Lauroyl-CoA + Acetyl-CoA => 3-Oxotetradecanoyl-CoA. Lauroyl-CoA + Acetyl-CoA <=> CoA + 3-Oxotetradecanoyl-CoA (R03858, EC 2.3.1.16). Catalysed by acetyl-CoA acyltransferase 2: acaa2; acetyl-CoA acyltransferase: hadhb.
(22) 3-Oxotetradecanoyl-CoA <=> (S)-3-Hydroxytetradecanoyl-CoA. (S)-3-Hydroxytetradecanoyl-CoA + NAD+ <=> 3-Oxotetradecanoyl-CoA + NADH (R04739, EC 1.1.1.211, 1.1.1.35). Catalysed by 3-hydroxyacyl-CoA dehydrogenase: hadh; enoyl-CoA hydratase / long-chain 3-hydroxyacyl-CoA dehydrogenase: hadhab.
(23) (S)-3-Hydroxytetradecanoyl-CoA <=> trans-Tetradec-2-enoyl-CoA. (S)-3-Hydroxytetradecanoyl-CoA <=> trans-Tetradec-2-enoyl-CoA + H2O (R04740, EC 4.2.1.17). Catalysed by enoyl-CoA hydratase: echs1; enoyl-CoA hydratase / long-chain 3-hydroxyacyl-CoA dehydrogenase: hadhab.
(24) trans-Tetradec-2-enoyl-CoA => Tetradecanoyl-CoA. Tetradecanoyl-CoA + NADP+ <=> trans-Tetradec-2-enoyl-CoA + NADPH + H+ (R03989, EC 1.3.1.38). Catalysed by mitochondrial enoyl-[acyl-carrier protein] reductase / trans-2-enoyl-CoA reductase: mecr.
(25) Tetradecanoyl-CoA + Acetyl-CoA => 3-Oxopalmitoyl-CoA. Tetradecanoyl-CoA + Acetyl-CoA <=> CoA + 3-Oxopalmitoyl-CoA (R03991, EC 2.3.1.16). Catalysed by acetyl-CoA acyltransferase 2: acaa2; acetyl-CoA acyltransferase: hadhb.
(26) 3-Oxopalmitoyl-CoA <=> (S)-3-Hydroxyhexadecanoyl-CoA. (S)-3-Hydroxyhexadecanoyl-CoA + NAD+ <=> 3-Oxopalmitoyl-CoA + NADH + H+ (R04737, EC 1.1.1.211, 1.1.1.35). Catalysed by 3-hydroxyacyl-CoA dehydrogenase: hadh; enoyl-CoA hydratase / long-chain 3-hydroxyacyl-CoA dehydrogenase: hadhab.
(27) (S)-3-Hydroxyhexadecanoyl-CoA <=> trans-Hexadec-2-enoyl-CoA. (S)-3-Hydroxyhexadecanoyl-CoA <=> trans-Hexadec-2-enoyl-CoA + H2O (R04738, EC 4.2.1.17). Catalysed by enoyl-CoA hydratase: echs1; enoyl-CoA hydratase / long-chain 3-hydroxyacyl-CoA dehydrogenase: hadhab.
(28) trans-Hexadec-2-enoyl-CoA => Palmitoyl-CoA. Palmitoyl-CoA + NADP+ <=> trans-Hexadec-2-enoyl-CoA + NADPH + H+ (R01278, EC 1.3.1.38). Catalysed by mitochondrial enoyl-[acyl-carrier protein] reductase / trans-2-enoyl-CoA reductase: mecr.

Further reactions:
* Palmitoyl-CoA => Hexadecanoic acid. Palmitoyl-CoA + H2O <=> CoA + Hexadecanoic acid (R01274, EC 3.1.2.2, 3.1.2.22). Catalysed by acyl-coenzyme A thioesterase 1/2/4: acot20 (122863315); palmitoyl-protein thioesterase: ppt2b (122863863), ppt1 (122865036), 122881729; acyl-coenzyme A thioesterase 7: acot7 (122882766).
* Malonyl-CoA + Very-long-chain acyl-CoA => Very-long-chain 3-oxoacyl-CoA. Very-long-chain acyl-CoA + Malonyl-CoA <=> Very-long-chain 3-oxoacyl-CoA + CO2 + CoA (R10825, EC 2.3.1.199). Catalysed by elongation of very long chain fatty acids protein 5: elovl5 (122884429); elongation of very long chain fatty acids protein 1: elovl1b (122877482), elovl1a (122886364); elongation of very long chain fatty acids protein 4: 122862867, elovl8b (122878084), elovl4a (122880983), elovl8a (122886461); elongation of very long chain fatty acids protein 7: elovl7a (122876833).
* Very-long-chain 3-oxoacyl-CoA => Very-long-chain (3R)-3-hydroxyacyl-CoA. Very-long-chain (3R)-3-hydroxyacyl-CoA + NADP+ <=> Very-long-chain 3-oxoacyl-CoA + NADPH + H+ (R10826, EC 1.1.1.330). Catalysed by 17beta-estradiol 17-dehydrogenase / very-long-chain 3-oxoacyl-CoA reductase: hsd17b12a (122874605), hsd17b12b (122876854), hsd20b2 (122888840).
* Very-long-chain (3R)-3-hydroxyacyl-CoA => Very-long-chain trans-2,3-dehydroacyl-CoA. Very-long-chain (3R)-3-hydroxyacyl-CoA <=> Very-long-chain trans-2,3-dehydroacyl-CoA + H2O (R10827, EC 4.2.1.134). Catalysed by very-long-chain (3R)-3-hydroxyacyl-CoA dehydratase: hacd1 (122866845), hacd4 (122870379), hacd3 (122875259), hacd2 (122885101), 122887154.
* Very-long-chain trans-2,3-dehydroacyl-CoA => Long-chain acyl-CoA. Very-long-chain acyl-CoA + NADP+ <=> Very-long-chain trans-2,3-dehydroacyl-CoA + NADPH + H+ (R10828, EC 1.3.1.93). Catalysed by very-long-chain enoyl-CoA reductase: tecrl2a (122866568), 122868662, tecrb (122873427).
* Long-chain acyl-CoA => Long-chain fatty acid. Long-chain acyl-CoA + H2O <=> Long-chain fatty acid + CoA (R09450, EC 3.1.2.2). Catalysed by acyl-coenzyme A thioesterase 1/2/4: acot20; acyl-coenzyme A thioesterase THEM4: them4 (122882205); acyl-coenzyme A thioesterase 7: acot7; acyl-coenzyme A thioesterase MBLAC2: mblac2 (122877001).

Modules complete in this genome:
* Fatty acid elongation in endoplasmic reticulum (M00415)
* Fatty acid elongation in mitochondria (M00085)
